Pathway: O-Antigen nucleotide sugar biosynthesis - Rhizobium jaguaris
KEGG pathway rjg00541
Organism: Rhizobium jaguaris (Prokaryotes > Bacteria > Alphaproteobacteria > Rhizobium)
The steps and any description are KEGG's general ones. This genome's genes are matched to them by orthology.
Class: Metabolism > Glycan biosynthesis and metabolism

## GDP-D-Rha biosynthesis, GDP-Man => GDP-D-Rha (module M01018, complete in this genome)
Step 1: GDP-mannose => GDP-4-dehydro-6-deoxy-D-mannose. GDP-mannose <=> GDP-4-dehydro-6-deoxy-D-mannose + H2O (R00888, EC 4.2.1.47). Catalysed by GDPmannose 4,6-dehydratase: gmd (CCGE525_26935).
Step 2: GDP-4-dehydro-6-deoxy-D-mannose => GDP-6-deoxy-D-mannose. GDP-6-deoxy-D-mannose + NAD+ <=> GDP-4-dehydro-6-deoxy-D-mannose + NADH + H+ (R03397, EC 1.1.1.281). Catalysed by GDP-4-dehydro-6-deoxy-D-mannose reductase: CCGE525_26930. Alternatively: GDP-6-deoxy-D-mannose + NADP+ <=> GDP-4-dehydro-6-deoxy-D-mannose + NADPH + H+ (R03399, EC 1.1.1.281). Catalysed by GDP-4-dehydro-6-deoxy-D-mannose reductase: CCGE525_26930.

## CMP-KDO biosynthesis, ribulose-5P => CMP-KDO (module M00063, partly present)
Step 1: D-Ribulose 5-phosphate <=> D-Arabinose 5-phosphate. D-Arabinose 5-phosphate <=> D-Ribulose 5-phosphate (R01530, EC 5.3.1.13). Catalysed by arabinose-5-phosphate isomerase: CCGE525_17490.
Step 2: D-Arabinose 5-phosphate => 3-Deoxy-D-manno-octulosonate 8-phosphate. 3-Deoxy-D-manno-octulosonate 8-phosphate + Orthophosphate <=> Phosphoenolpyruvate + D-Arabinose 5-phosphate + H2O (R03254, EC 2.5.1.55). Catalysed by 2-dehydro-3-deoxyphosphooctonate aldolase (KDO 8-P synthase): CCGE525_09860.
Step 3: 3-Deoxy-D-manno-octulosonate 8-phosphate => 3-Deoxy-D-manno-octulosonate. Reaction R03350. No gene is listed for this step.
Step 4: 3-Deoxy-D-manno-octulosonate => CMP-3-deoxy-D-manno-octulosonate. CTP + 3-Deoxy-D-manno-octulosonate <=> Diphosphate + CMP-3-deoxy-D-manno-octulosonate (R03351, EC 2.7.7.38). Catalysed by 3-deoxy-manno-octulosonate cytidylyltransferase (CMP-KDO synthetase): CCGE525_00685.

## GDP-DDmanHep biosynthesis, sedoheptulose-7P => GDP-DDmanHep (module M01028, partly present)
Step 1: Sedoheptulose 7-phosphate <=> D-glycero-alpha-D-manno-Heptose 7-phosphate (R09769, EC 5.3.1.28). Catalysed by D-sedoheptulose 7-phosphate isomerase: CCGE525_26850.
Step 2: D-glycero-alpha-D-manno-Heptose 7-phosphate => D-glycero-alpha-D-manno-Heptose 1,7-bisphosphate. D-glycero-alpha-D-manno-Heptose 7-phosphate + ATP <=> D-glycero-alpha-D-manno-Heptose 1,7-bisphosphate + ADP (R09770, EC 2.7.1.168). Catalysed by D-glycero-alpha-D-manno-heptose-7-phosphate kinase: CCGE525_26860.
Step 3: D-glycero-alpha-D-manno-Heptose 1,7-bisphosphate => D-glycero-alpha-D-manno-Heptose 1-phosphate. D-glycero-alpha-D-manno-Heptose 1,7-bisphosphate + H2O <=> D-glycero-alpha-D-manno-Heptose 1-phosphate + Orthophosphate (R09771, EC 3.1.3.83). Catalysed by D-glycero-D-manno-heptose 1,7-bisphosphate phosphatase: CCGE525_26845.
Step 4: D-glycero-alpha-D-manno-Heptose 1-phosphate => GDP-D-glycero-alpha-D-manno-heptose. Reaction R09772. No gene is listed for this step.

## UDP-GalNAcA biosynthesis, UDP-GlcNAc => UDP-GalNAcA (module M01036, partly present)
Step 1: UDP-N-acetyl-alpha-D-glucosamine => UDP-N-acetyl-2-amino-2-deoxy-D-glucuronate. UDP-N-acetyl-alpha-D-glucosamine + 2 NAD+ + H2O <=> UDP-N-acetyl-2-amino-2-deoxy-D-glucuronate + 2 NADH + 2 H+ (R00421, EC 1.1.1.136). Catalysed by UDP-N-acetyl-D-glucosamine/UDP-N-acetyl-D-galactosamine dehydrogenase: CCGE525_21630.
Step 2: UDP-N-acetyl-2-amino-2-deoxy-D-glucuronate <=> UDP-N-acetyl-D-galactosaminuronic acid. Reaction R08706. No gene is listed for this step.
Step 3: From the substrate of step 1: UDP-N-acetyl-alpha-D-glucosamine => UDP-N-acetyl-D-galactosamine. Reaction R00418. No gene is listed for this step.
Step 4: UDP-N-acetyl-D-galactosamine => UDP-N-acetyl-D-galactosaminuronic acid. UDP-N-acetyl-D-galactosamine + 2 NAD+ + H2O <=> UDP-N-acetyl-D-galactosaminuronic acid + 2 NADH + 2 H+ (R06894, EC 1.1.1.-). Catalysed by UDP-N-acetyl-D-glucosamine/UDP-N-acetyl-D-galactosamine dehydrogenase: CCGE525_21630.

## UDP-QuiNAc biosynthesis, UDP-GlcNAc => UDP-QuiNAc (module M01009, partly present)
Step 1: UDP-N-acetyl-alpha-D-glucosamine => UDP-2-acetamido-4-dehydro-2,6-dideoxyglucose. Reaction R10266. No gene is listed for this step.
Step 2: UDP-2-acetamido-4-dehydro-2,6-dideoxyglucose => UDP-2-acetamido-2,6-dideoxy-alpha-D-glucose. UDP-2-acetamido-4-dehydro-2,6-dideoxyglucose + NADPH + H+ <=> UDP-2-acetamido-2,6-dideoxy-alpha-D-glucose + NADP+ (R12556, EC 1.1.1.426). Catalysed by UDP-N-acetyl-alpha-D-quinovosamine dehydrogenase: CCGE525_21635. Alternatively: UDP-2-acetamido-4-dehydro-2,6-dideoxyglucose + NADH + H+ <=> UDP-2-acetamido-2,6-dideoxy-alpha-D-glucose + NAD+ (R12760, EC 1.1.1.426). Catalysed by UDP-N-acetyl-alpha-D-quinovosamine dehydrogenase: CCGE525_21635.

## Further reactions
  UDP-glucose => UDP-glucuronate. UDP-glucose + H2O + 2 NAD+ <=> UDP-glucuronate + 2 NADH + 2 H+ (R00286, EC 1.1.1.22). Catalysed by UDPglucose 6-dehydrogenase: CCGE525_16125, CCGE525_26880.
  N-Acetyl-D-mannosamine => N-Acetyl-D-mannosamine 6-phosphate. ATP + N-Acetyl-D-mannosamine <=> ADP + N-Acetyl-D-mannosamine 6-phosphate (R02705, EC 2.7.1.60). Catalysed by N-acetylmannosamine-6-phosphate 2-epimerase / N-acetylmannosamine kinase: CCGE525_29285.
  Sedoheptulose 7-phosphate <=> D-glycero-beta-D-manno-Heptose 7-phosphate (R05645, EC 5.3.1.28). Catalysed by D-sedoheptulose 7-phosphate isomerase: CCGE525_26850.
  D-glycero-beta-D-manno-Heptose 1,7-bisphosphate => D-glycero-beta-D-manno-Heptose 1-phosphate. D-glycero-beta-D-manno-Heptose 1,7-bisphosphate + H2O <=> D-glycero-beta-D-manno-Heptose 1-phosphate + Orthophosphate (R05647, EC 3.1.3.82). Catalysed by D-glycero-D-manno-heptose 1,7-bisphosphate phosphatase: CCGE525_26845.
  dTDP-4-oxo-6-deoxy-D-glucose <=> dTDP-4-dehydro-beta-L-rhamnose (R06514, EC 5.1.3.13). Catalysed by dTDP-4-dehydrorhamnose 3,5-epimerase: rfbC (CCGE525_21660).
  D-Mannose 1-phosphate <=> GDP-mannose. GTP + D-Mannose 1-phosphate <=> Diphosphate + GDP-mannose (R00885, EC 2.7.7.13). Catalysed by mannose-1-phosphate guanylyltransferase: CCGE525_17745.
  D-Glucose 1-phosphate <=> UDP-glucose. UTP + D-Glucose 1-phosphate <=> Diphosphate + UDP-glucose (R00289, EC 2.7.7.9). Catalysed by UTP--glucose-1-phosphate uridylyltransferase: galU (CCGE525_17500), CCGE525_29420.
  N-Acetyl-alpha-D-glucosamine 1-phosphate => UDP-N-acetyl-alpha-D-glucosamine. UTP + N-Acetyl-alpha-D-glucosamine 1-phosphate <=> Diphosphate + UDP-N-acetyl-alpha-D-glucosamine (R00416, EC 2.7.7.23). Catalysed by bifunctional UDP-N-acetylglucosamine pyrophosphorylase / glucosamine-1-phosphate N-acetyltransferase: glmU (CCGE525_10120).

## Modules complete in this genome
  GDP-D-Rha biosynthesis, GDP-Man => GDP-D-Rha (M01018)
